Cholesterol metabolism in Lysinibacillus sphaericus OT4b25
Subsystem of AGORA2 Lysinibacillus sphaericus OT4b25, a genome-scale metabolic model of Lysinibacillus sphaericus OT4b25, version 2.01. It holds 4 reactions and 4 genes.
Reactions are grouped by the subsystem they have in other AGORA2 strains.

1. Dimethylallyltranstransferase (DMATT), EC 2.5.1.1
   Dimethylallyl diphosphate + Isopentenyl diphosphate -> Geranyl diphosphate + Diphosphate  (cytoplasm)
   Genes: unknown genes and Lysinibacillus_sphaericus_OT4b25__.RAST.CDS.2361
   Rhea 22411; KEGG R01658; MetaNetX MNXR97512

2. Geranyltranstransferase (GRTT), EC 2.5.1.10
   Geranyl diphosphate + Isopentenyl diphosphate -> Farnesyl diphosphate + Diphosphate  (cytoplasm)
   Genes: Lysinibacillus_sphaericus_OT4b25__.RAST.CDS.2361 and unknown genes
   Rhea 19364; KEGG R02003; MetaNetX MNXR99634

3. Farnesyltranstransferase (FRTT), EC 2.5.1.29
   Farnesyl diphosphate + Isopentenyl diphosphate -> 2-trans,6-trans,10-trans-geranylgeranyl diphosphate(3-) + Diphosphate  (cytoplasm)
   Genes: Lysinibacillus_sphaericus_OT4b25__.RAST.CDS.3925 or Lysinibacillus_sphaericus_OT4b25__.RAST.CDS.3927
   MetaNetX MNXR55435

4. Farnesyltranstransferase (Trans, Trans, Cis-Geranylgeranyl Diphosphate-Generating) (FT), EC 2.5.1.-
   Farnesyl diphosphate + Isopentenyl diphosphate -> Diphosphate + trans,trans,cis-Geranylgeranyl diphosphate  (cytoplasm)
   Genes: Lysinibacillus_sphaericus_OT4b25__.RAST.CDS.4273
   MetaNetX MNXR99666